External stimuli response > light > red/far red light > phytochrome-mediated agravitropism > regulator (GIL1)
Avicennia marina, MapMan bin assignment (PLAZA 5.0)

Identifier: 26.1.1.8.1
Parent bin: External stimuli response > light > red/far red light > phytochrome-mediated agravitropism

Genes assigned to this bin (1):
- MSTRG.12662
